A KEGG organism pathway
Organism: Aegilops tauschii (wheat D) (Eukaryotes > Plants > Monocots > Grass family)
Genes are placed on KEGG's reference pathway by orthology. The organism may not use every step.

[Genes]
* 109740129: single-stranded DNA-binding protein, mitochondrial [K03111]
* 109768520: DNA mismatch repair protein PMS1 isoform X1 [K10858]
* 109751779: DNA mismatch repair protein MLH1-like [K08734]
* 109756593: DNA mismatch repair protein MLH1-like [K08734]
* 109786772: DNA mismatch repair protein MSH7 [K08737]
* 109772035: DNA mismatch repair protein MSH6 [K08737]
* 109751240: DNA mismatch repair protein MSH2 [K08735]
* 109775246: DNA mismatch repair protein MSH3 [K08736]
* 109765935: DNA mismatch repair protein MLH3 [K08739]
* 109751645: replication factor C subunit 1 [K10754]
* 109751264: replication factor C subunit 2 [K10755]
* 109773133: replication factor C subunit 4 [K10755]
* 109746832: replication factor C subunit 3 [K10756]
* 109783018: replication factor C subunit 5 [K10756]
* 109732946: replication factor C subunit 3-like [K10756]
* 109749628: replication factor C subunit 3-like [K10756]
* 109750805: replication factor C subunit 5-like [K10756]
* 109750721: proliferating cell nuclear antigen-like [K04802]
* 109767599: proliferating cell nuclear antigen [K04802]
* 109763790: exonuclease 1 isoform X1 [K10746; EC 3.1.-.-]
* 109765088: exonuclease 1 isoform X1 [K10746; EC 3.1.-.-]
* 109739310: replication protein A 70 kDa DNA-binding subunit C-like [K07466]
* 109733072: replication protein A 70 kDa DNA-binding subunit C-like [K07466]
* 109741403: replication protein A 70 kDa DNA-binding subunit A [K07466]
* 109783530: replication protein A 70 kDa DNA-binding subunit B-like [K07466]
* 109781277: replication protein A 32 kDa subunit B-like [K10739]
* 109767139: replication protein A 32 kDa subunit A-like [K10739]
* 109732657: replication protein A 32 kDa subunit B-like [K10739]
* 109734782: replication protein A 32 kDa subunit C-like [K10739]
* 109739316: replication protein A 14 kDa subunit-like [K10740]
* 109757096: replication protein A 14 kDa subunit-like [K10740]
* 109735117: DNA polymerase delta catalytic subunit [K02327; EC 2.7.7.7]
* 109741484: DNA polymerase delta small subunit [K02328]
* 109737038: nucleolin 2 [K03504]
* 109736864: uncharacterized protein LOC109736864 [K03505]
* 109773730: DNA polymerase delta subunit 4-like [K03505]
* 109780536: DNA polymerase delta subunit 4 [K03505]
* 109751137: DNA polymerase delta subunit 4-like [K03505]
* 109741081: uncharacterized protein LOC109741081 [K03505]
* 109742312: DNA polymerase delta subunit 4-like [K03505]
* 109745687: DNA ligase 1 isoform X1 [K10747; EC 6.5.1.1, 6.5.1.6, 6.5.1.7]

Name of this pathway: Mismatch repair - Aegilops tauschii (wheat D)
KEGG pathway ats03430
Class: Genetic Information Processing > Replication and repair
